Fatty acid beta-oxidation in Escherichia coli O139:H28 str. E24377A

Class: Lipid metabolism. Proteins placed by automatic annotation (unreviewed entries).

Member: long-chain-acyl-CoA dehydrogenase (EC 1.3.8.8); medium-chain acyl-CoA dehydrogenase (EC 1.3.8.7). Genes: fadE (EcE24377A_0253, A7ZHY0)
  a long-chain 2,3-saturated fatty acyl-CoA + oxidized [electron-transfer flavoprotein] + H(+) = a long-chain (2E)-enoyl-CoA + reduced [electron-transfer flavoprotein] [RHEA:17721]
  a medium-chain 2,3-saturated fatty acyl-CoA + oxidized [electron-transfer flavoprotein] + H(+) = a medium-chain (2E)-enoyl-CoA + reduced [electron-transfer flavoprotein] [RHEA:14477]
